D-alanine biosynthesis in Bacillus anthracis

Class: Amino-acid biosynthesis. Proteins placed by automatic annotation (unreviewed entries).

Sub-pathway: D-alanine from L-alanine
Step 1 of 1: alanine racemase (EC 5.1.1.1). Genes: dal2 (BA_2079, A0A6H3AE45), dal1 (GBAA_0252, A0A6L7HC45), dal2 (GBAA_2079, A0A6L8PC57), dal1 (BA_0252, A0AAC8SD81)
  L-alanine = D-alanine [RHEA:20249]
